Organism: Cryobacterium cryoconiti. Proteins placed by automatic annotation (unreviewed entries).

Other members. Genes: E3T49_11490 (A0A4Y8JV23)

Pathway: protein glycosylation (protein modification) in Cryobacterium cryoconiti.
